Organism: Mimulus guttatus
Source: MguttatusCyc enzyme list, placed on PMN pathways by enzyme name (computationally predicted pathway/genome database)

Steps:
1. D-ribulose 5-phosphate => aldehydo-D-arabinose 5-phosphate (EC 5.3.1.13)
   enzyme: D-arabinose 5-phosphate isomerase, encoded by Migut.O00233
2. aldehydo-D-arabinose 5-phosphate <=> D-arabinofuranose 5-phosphate (spontaneous)
3. D-arabinofuranose 5-phosphate + H2O + phosphoenolpyruvate => 3-deoxy-D-manno-octulosonate 8-phosphate + phosphate (EC 2.5.1.55)
   enzyme: 3-deoxy-D-manno-octulosonate 8-phosphate synthase, encoded by Migut.H01658
4. 3-deoxy-D-manno-octulosonate 8-phosphate + H2O => 3-deoxy-α-D-manno-2-octulosonate + phosphate (EC 3.1.3.45)
   no enzyme is linked to this step in the database
5. 3-deoxy-α-D-manno-2-octulosonate + CTP => CMP-3-deoxy-β-D-manno-octulosonate + diphosphate (EC 2.7.7.38)
   enzyme: 3-deoxy-manno-octulosonate cytidylyltransferase, encoded by Migut.M00813

Genes (3): Migut.O00233, Migut.H01658, Migut.M00813

Pathway name: CMP-3-deoxy-D-manno-octulosonate biosynthesis

Identifier: PWY-1269
Synonyms: CMP-Kdo biosynthesis I
Pathway class: CMP-3-deoxy-D-manno-octulosonate Biosynthesis
Linked pathways: CMP-3-deoxy-β-D-manno-octulosonate -> Kdo transfer to lipid IVA I
Evidence in the reference record: experimental

Summary (from the reference record of this pathway):
This pathway is almost identical to CMP-KDO biosynthesis II (from D-arabinose 5-phosphate), were it not for the first step (D-arabinose 5-phosphate ← D-ribulose 5-phosphate) which has not been shown to exist in plants yet. The existence of a potential arabinose 5-phosphate isomerase has however been postulated, and a gene sharing sequence homology with the E. coli gene (kdsD) encoding this enzyme has been brought forward [PMID 15070398].
